A KEGG organism pathway
Organism: Uruburuella suis (Prokaryotes > Bacteria > Betaproteobacteria > Uruburuella)
Projected from a reference pathway through KEGG orthologs, so not all of it need apply to this organism.

Reactions
- O-1-Alk-1-enyl-2-acyl-sn-glycero-3-phosphoethanolamine => 1-(1-Alkenyl)-sn-glycero-3-phosphoethanolamine. O-1-Alk-1-enyl-2-acyl-sn-glycero-3-phosphoethanolamine + H2O <=> 1-(1-Alkenyl)-sn-glycero-3-phosphoethanolamine + Carboxylate (R07379, EC 3.1.1.4). Catalysed by phospholipase A1/A2: LVJ78_09225.
- 1-Radyl-2-acyl-sn-glycero-3-phosphocholine => 1-Organyl-2-lyso-sn-glycero-3-phosphocholine. 1-Radyl-2-acyl-sn-glycero-3-phosphocholine + H2O <=> 1-Organyl-2-lyso-sn-glycero-3-phosphocholine + Carboxylate (R07387, EC 3.1.1.4). Catalysed by phospholipase A1/A2: LVJ78_09225.

This pathway is Ether lipid metabolism - Uruburuella suis.
KEGG pathway usu00565
Class: Metabolism > Lipid metabolism
